Organism: Sequoiadendron giganteum
Source: MapMan bin assignment (PLAZA 5.0)

Protease (3):
SEGI_08688, SEGI_27665, SEGI_37885

Protease (1):
SEGI_12549

Protease (3):
SEGI_20117 SEGI_32304 SEGI_23287

MapMan bin: Protein homeostasis > ubiquitin-proteasome system > ubiquitin-fold protein deconjugation > SUMO deconjugation
Identifier: 19.2.3.2
Parent bin: Protein homeostasis > ubiquitin-proteasome system > ubiquitin-fold protein deconjugation
Child terms with annotated genes: Protein homeostasis > ubiquitin-proteasome system > ubiquitin-fold protein deconjugation > SUMO deconjugation > protease (ELS) (3); Protein homeostasis > ubiquitin-proteasome system > ubiquitin-fold protein deconjugation > SUMO deconjugation > protease (OTS) (1); Protein homeostasis > ubiquitin-proteasome system > ubiquitin-fold protein deconjugation > SUMO deconjugation > protease (FUG) (3)
